Pentose phosphate pathway in Oxynema acuminatum PCC 6304

Class: Carbohydrate degradation. Proteins placed by automatic annotation (unreviewed entries).

Sub-pathway: D-ribose 5-phosphate from D-ribulose 5-phosphate (non-oxidative stage)
Step 1 of 1: ribose-5-phosphate isomerase (EC 5.3.1.6). Genes: rpiA (Oscil6304_0914, K9TET2)
  aldehydo-D-ribose 5-phosphate = D-ribulose 5-phosphate [RHEA:14657]

Sub-pathway: D-glyceraldehyde 3-phosphate and beta-D-fructose 6-phosphate from D-ribose 5-phosphate and D-xylulose 5-phosphate (non-oxidative stage)
Step 2 of 3: transaldolase (EC 2.2.1.2). Genes: tal (Oscil6304_1001, K9TDX4)
  D-sedoheptulose 7-phosphate + D-glyceraldehyde 3-phosphate = D-erythrose 4-phosphate + beta-D-fructose 6-phosphate [RHEA:17053]

Sub-pathway: D-ribulose 5-phosphate from D-glucose 6-phosphate (oxidative stage)
Step 1 of 3: glucose-6-phosphate dehydrogenase (NADP(+)) (EC 1.1.1.49); glucose-6-phosphate dehydrogenase [NAD(P)(+)] (EC 1.1.1.363). Genes: zwf (Oscil6304_1002, K9TF27)
  D-glucose 6-phosphate + NADP(+) = 6-phospho-D-glucono-1,5-lactone + NADPH + H(+) [RHEA:15841]
Step 2 of 3: 6-phosphogluconolactonase (EC 3.1.1.31). Genes: pgl (Oscil6304_4757, K9TPG6)
  6-phospho-D-glucono-1,5-lactone + H2O = 6-phospho-D-gluconate + H(+) [RHEA:12556]
Step 3 of 3: phosphogluconate dehydrogenase (NADP(+)-dependent, decarboxylating) (EC 1.1.1.44). Genes: Oscil6304_4847 (K9TPN4)
  6-phospho-D-gluconate + NADP(+) = D-ribulose 5-phosphate + CO2 + NADPH [RHEA:10116]
